Organism: Rattus norvegicus (translated from human by orthology)

Regulation collected from pathway and interaction resources:
1. A0A023IKC6 activates [this gene product] [HPRD, KEGG, Macrophage, Wang; PMID 8574855, 2391366]
2. A0A8I6ANG9 activates [this gene product] [HPRD, Macrophage, Wang; PMID 8574855, 2391366]
3. App (Amyloid-beta precursor protein) acts on [this gene product] [CellChatDB, CellPhoneDB, CellTalkDB, EMBRACE, Fantom5, ICELLNET, InnateDB, Ramilowski2015, connectomeDB2020, iTALK, talklr; PMID 19849849, 21832049]
4. Mif activates [this gene product] [CellTalkDB, HPRD, ICELLNET, Kirouac2010, SIGNOR, Wang, connectomeDB2020; PMID 12782713, 26039541]
5. Mif (Macrophage migration inhibitory factor) activates [this gene product] [CellTalkDB, HPRD, ICELLNET, Kirouac2010, SIGNOR, Wang, connectomeDB2020; PMID 12782713, 26039541]
6. Mifl2 activates [this gene product] [CellTalkDB, HPRD, ICELLNET, Kirouac2010, SIGNOR, Wang, connectomeDB2020; PMID 12782713, 26039541]
7. Ctsl (Procathepsin L) activates [this gene product] [HINT, HPRD, Wang; PMID 10022822]
8. Cxcr4 (C-X-C chemokine receptor type 4) inhibits [this gene product] [SPIKE, Wang; PMID 19665027]
9. Signalling regulators without a cited paper, each activates [this gene product]: Ctsb, Lgmn [KEGG, Wang]; Ctsh [KEGG]; Ctss, Ifng [Wang]
10. Nfkb1 induces transcription of [this gene product] [DoRothEA-A, ENCODE-proximal, HTRI, HTRIdb, TRRUST, DoRothEA confidence A; PMID 8164652]
11. Nfyb induces transcription of [this gene product] [ExTRI, KEGG, ReMap, DoRothEA confidence B; PMID 11160854]
12. Rel induces transcription of [this gene product] [HTRI, HTRIdb, DoRothEA confidence D; PMID 8164652]
13. Rela induces transcription of [this gene product] [DoRothEA-A, HTRI, HTRIdb, TRRUST, DoRothEA confidence A; PMID 8164652]
14. Transcription factors without a cited paper, each regulates transcription of [this gene product]: A6K2T4 [ARACNe-GTEx, ENCODE-proximal, HOCOMOCO, KEGG, ReMap, DoRothEA confidence A]; Creb1, Nfya [KEGG, ReMap, DoRothEA confidence B]
15. Binding partners, no direction known: A0A023IKG5 [HINT, HPRD, Macrophage, SPIKE; PMID 16242130, 21115828, 22084083, 22820093, 27827392, 33961781, 37142807, 38687785, 7477400, 2391366]; A0A023ILS4 [HINT, HPRD, IntAct, Lit-BM-17, Macrophage, SPIKE; PMID 16242130, 28364043, 38687785, 25241761, 2391366]; A0A8I5ZQ79 [HINT, Macrophage; PMID 21115828, 22084083, 22820093, 27827392, 33961781, 37142807, 38687785, 7477400, 2391366]; A0A8I6G527 [HINT, HPRD, Macrophage; PMID 30833792, 33961781, 16242130, 2391366]; A6J3Z8 [HuRI, IntAct; PMID 32296183]; A6KBV0 [HuRI, IntAct; PMID 32296183]; Cd44 [HINT, HPRD; PMID 27872288, 29190904, 8343954]; [this gene product] [HINT, HPRD; PMID 38687785, 9843486, 9752000]; Lpar3 [HuRI, IntAct; PMID 32296183]; RT1-Ha [HPRD, Macrophage, SPIKE; PMID 16242130, 2391366]

Target: Cd74
Identifier: P10247
Protein name: H-2 class II histocompatibility antigen gamma chain